MapMan bin: Amino acid metabolism > biosynthesis > aspartate family > aspartate-derived amino acids > isoleucine > acetolactate synthase complex > regulatory subunit
Species: Triticum aestivum
Database: MapMan bin assignment (PLAZA 5.0)
Identifier: 4.1.2.2.8.3.2
Parent bin: Amino acid metabolism > biosynthesis > aspartate family > aspartate-derived amino acids > isoleucine > acetolactate synthase complex

Genes assigned to this bin (7):
- LOC123086780 (acetolactate synthase small subunit 2, chloroplastic)
- LOC123091197 (acetolactate synthase small subunit 2, chloroplastic)
- LOC123096188 (acetolactate synthase small subunit 2, chloroplastic)
- LOC123127668 (acetolactate synthase small subunit 2, chloroplastic)
- LOC123137433 (acetolactate synthase small subunit 2, chloroplastic)
- LOC123139380 (acetolactate synthase small subunit 2, chloroplastic-like)
- LOC123144779 (acetolactate synthase small subunit 2, chloroplastic)
